Cushing syndrome - Equus caballus (horse)
KEGG pathway ecb04934
Organism: Equus caballus (horse) (Eukaryotes > Animals > Mammals > Perissodactyla)
Derived from the reference map by orthology, which does not show that the pathway is active here.
Class: Human Diseases > Endocrine and metabolic disease

Cushing syndrome (CS) is a rare disorder resulting from prolonged exposure to excess glucocorticoids via exogenous and endogenous sources. The typical clinical features of CS are related to hypercortisolism and include accumulation of central fat, moon facies, neuromuscular weakness, osteoporosis or bone fractures, metabolic complications, and mood changes. Traditionally, endogenous CS is classified as adrenocorticotropic hormone (ACTH)-dependent (about 80%) or ACTH- independent (about 20%). Among ACTH-dependent forms, pituitary corticotroph adenoma (Cushing's disease) is most common. Most pituitary tumors are sporadic, resulting from monoclonal expansion of a single mutated cell. Recently recurrent activating somatic driver mutations in the ubiquitin-specific protease 8 gene (USP8) were identified in almost half of corticotroph adenoma. Germline mutations in MEN1 (encoding menin), AIP (encoding aryl-hydrocarbon receptor-interacting protein), PRKAR1A (encoding cAMP-dependent protein kinase type I alpha regulatory subunit) and CDKN1B (encoding cyclin-dependent kinase inhibitor 1B; also known as p27 Kip1) have been identified in familial forms of pituitary adenomas. However, the frequency of familial pituitary adenomas is less than 5% in patients with pituitary adenomas. Among ACTH-independent CS, adrenal adenoma is most common. Rare adrenal causes of CS include primary bilateral macronodular adrenal hyperplasia (BMAH) or primary pigmented nodular adrenocortical disease (PPNAD).

Interactions and regulation (reference wiring, genes placed by orthology)
* Key: -> activation, -| inhibition, => induced expression, =| repressed expression, --- binding, -+- dissociation, ..> indirect effect, -/- lost interaction, ... state change.
* CRH -> CRHR1/CRHR2
* CRHR1/CRHR2 -> GNAS/100050675 [GNAS]
* GNAS/100050675 [GNAS] -> ADCY1 group (ADCY1, ADCY2, ADCY3, ADCY4, ADCY5, ADCY6, ADCY7, ADCY8, ADCY9)
* ADCY1 group -> 3',5'-Cyclic AMP
* 3',5'-Cyclic AMP -> PRKACB/PRKACA
* PRKACB/PRKACA -> CACNA1C group (CACNA1C, CACNA1D, CACNA1F, CACNA1S)
* PRKACB/PRKACA -> RAP1A/RAP1B/100049912 [RAP1A]; CREB1 group (CREB1, ATF2, ATF4, CREB3L4, CREB3L2, CREB3L1, CREB3, CREB3L3, CREB5, ATF6B) (phosphorylation)
* RAP1A/RAP1B/100049912 [RAP1A] -> BRAF
* BRAF -> MAP2K1/MAP2K2 (phosphorylation)
* MAP2K1/MAP2K2 -> MAPK1/MAPK3 (phosphorylation)
* MAPK1/MAPK3 -> NR4A1 (phosphorylation)
* NR4A1 => POMC
* CREB1 group => POMC
* the complex of MEN1 + ASH2L group (ASH2L, RBBP5, WDR5B, WDR5, KMT2A, KMT2D) => CDKN2C; CDKN2B; 100146270 [CDKN2A]; CDKN1B
* 100146270 [CDKN2A] -| the complex of CCND1 + CDK4/CDK6
* the complex of CCND1 + CDK4/CDK6 phosphorylates RB1
* RB1 -/- E2F1/E2F2/E2F3
* CDKN2B -| the complex of CCND1 + CDK4/CDK6
* CDKN2C -| the complex of CCND1 + CDK4/CDK6
* CDKN1B -| the complex of CDK2 + CCNE2/CCNE1
* the complex of CDK2 + CCNE2/CCNE1 phosphorylates RB1
* RASD1 -/- GNAI1/GNAI2/GNAI3
* GNAI1/GNAI2/GNAI3 -| ADCY1 group
* Calcium cation -> CAMK2G group (CAMK2G, CAMK2A, CAMK2D, CAMK2B)
* CAMK2G group -> RAP1A/RAP1B/100049912 [RAP1A]
* 2,3,7,8-Tetrachlorodibenzodioxin --- the complex of AHR/100054611 [AHR] + AIP/AIPL1
* the complex of AHR/100054611 [AHR] + ARNT => CDKN1B
* CDKN1A -| the complex of CDK2 + CCNE2/CCNE1
* USP8 -> EGFR
* EGFR -> MAPK1/MAPK3 (indirect effect)
* POMC -> the complex of MRAP + MC2R
* AGT -> AGTR1
* AGTR1 -> GNAQ/GNA11
* GNAQ/GNA11 -> PLCB2 group (PLCB2, PLCB1, PLCB3, PLCB4)
* PLCB2 group -> D-myo-Inositol 1,4,5-trisphosphate
* D-myo-Inositol 1,4,5-trisphosphate -> ITPR1/ITPR2/ITPR3
* MC2R -> GNAS/100050675 [GNAS]
* PRKACB/PRKACA -| KCNK2
* PRKACB/PRKACA -> NR5A1; NR4A1; SP1; PBX1; CREB1 group
* NR5A1 => CYP11B1/CYP11B2; CYP17A1; STAR; NCEH1
* CREB1 group => STAR; CYP11B1/CYP11B2; CYP17A1; NCEH1
* PBX1 => CYP11B1/CYP11B2; CYP17A1; STAR; NCEH1
* SP1 => CYP11B1/CYP11B2; CYP17A1; STAR; NCEH1
* NR4A1 => CYP11B1/CYP11B2; CYP17A1; STAR; NCEH1
* Calcium cation -| KCNK2
* WNT2B group (WNT2B, WNT2, WNT3, WNT3A, WNT4, WNT5B, WNT5A, WNT6, WNT7B, WNT7A, WNT8B, WNT8A, WNT9A, WNT9B, WNT10B, WNT10A, WNT11, WNT16, WNT1, 111768287 [WNT7]) -> FZD7 group (FZD7, FZD1, FZD2, FZD3, FZD4, FZD5, FZD8, FZD6, FZD10, FZD9)
* FZD7 group -> DVL2/DVL1/DVL3
* DVL2/DVL1/DVL3 -| GSK3B
* GSK3B -| the complex of APC/APC2 + AXIN1/AXIN2 + CTNNB1 (phosphorylation)
* the complex of APC/APC2 + AXIN1/AXIN2 + CTNNB1 -> TCF7 group (TCF7, TCF7L1, TCF7L2, LEF1)

Genes
* CRH (100063840): corticoliberin [K05256]
* CRHR1 (100065598): corticotropin-releasing factor receptor 1 [K04578]
* CRHR2 (100055029): corticotropin-releasing factor receptor 2 isoform X2 [K04579]
* GNAS (100056464): guanine nucleotide-binding protein G(s) subunit alpha isoform X1 [K04632]
* 100050675: neuroendocrine secretory protein 55 [K04632]
* ADCY1 (100065563): adenylate cyclase type 1 [K08041; EC 4.6.1.1]
* ADCY2 (100071337): adenylate cyclase type 2 isoform X1 [K08042; EC 4.6.1.1]
* ADCY3 (100055961): adenylate cyclase type 3 [K08043; EC 4.6.1.1]
* ADCY4 (100054305): adenylate cyclase type 4 isoform X1 [K08044; EC 4.6.1.1]
* ADCY5 (100070498): adenylate cyclase type 5 [K08045; EC 4.6.1.1]
* ADCY6 (100051295): adenylate cyclase type 6 isoform X2 [K08046; EC 4.6.1.1]
* ADCY7 (100058891): adenylate cyclase type 7 isoform X1 [K08047; EC 4.6.1.1]
* ADCY8 (100057796): adenylate cyclase type 8 isoform X1 [K08048; EC 4.6.1.1]
* ADCY9 (100066046): adenylate cyclase type 9 [K08049; EC 4.6.1.1]
* PRKACB (100052828): cAMP-dependent protein kinase catalytic subunit beta isoform X1 [K04345; EC 2.7.11.11]
* PRKACA (100064302): cAMP-dependent protein kinase catalytic subunit alpha isoform X3 [K04345; EC 2.7.11.11]
* CREB1 (100066388): cyclic AMP-responsive element-binding protein 1 [K05870]
* ATF2 (100053304): cyclic AMP-dependent transcription factor ATF-2 isoform X1 [K04450]
* ATF4 (100070334): cyclic AMP-dependent transcription factor ATF-4 [K04374]
* CREB3L4 (100062307): cyclic AMP-responsive element-binding protein 3-like protein 4 isoform X1 [K09048]
* CREB3L2 (100064828): cyclic AMP-responsive element-binding protein 3-like protein 2 [K09048]
* CREB3L1 (100057002): cyclic AMP-responsive element-binding protein 3-like protein 1 isoform X1 [K09048]
* CREB3 (100067794): LOW QUALITY PROTEIN: cyclic AMP-responsive element-binding protein 3 [K09048]
* CREB3L3 (100063153): cyclic AMP-responsive element-binding protein 3-like protein 3 [K09048]
* CREB5 (100054803): cyclic AMP-responsive element-binding protein 5 isoform X1 [K09047]
* ATF6B (100059348): cyclic AMP-dependent transcription factor ATF-6 beta isoform X1 [K09049]
* MEN1 (100050500): menin isoform X1 [K14970]
* ASH2L (100059465): set1/Ash2 histone methyltransferase complex subunit ASH2 isoform X2 [K14964]
* RBBP5 (100054708): retinoblastoma-binding protein 5 isoform X3 [K14961]
* WDR5B (100070656): WD repeat-containing protein 5B [K14963]
* WDR5 (100069126): WD repeat-containing protein 5 [K14963]
* KMT2A (100071238): histone-lysine N-methyltransferase 2A isoform X1 [K09186; EC 2.1.1.354]
* KMT2D (100058932): histone-lysine N-methyltransferase 2D isoform X1 [K09187; EC 2.1.1.354]
* CDKN2C (100051195): cyclin-dependent kinase 4 inhibitor C [K06622]
* CDKN2B (100034122): cyclin-dependent kinase 4 inhibitor B [K04685]
* 100146270: cyclin-dependent kinase inhibitor 2A [K06621]
* CDK4 (100051005): cyclin-dependent kinase 4 isoform X2 [K02089; EC 2.7.11.22]
* CDK6 (100061625): cyclin-dependent kinase 6 isoform X1 [K02091; EC 2.7.11.22]
* CCND1 (102149114): G1/S-specific cyclin-D1 [K04503]
* RB1 (100057080): retinoblastoma-associated protein isoform X1 [K06618]
* E2F1 (100069192): transcription factor E2F1 [K17454]
* E2F2 (100057866): transcription factor E2F2 isoform X2 [K09389]
* E2F3 (100052248): transcription factor E2F3 isoform X1 [K06620]
* RASD1 (100146638): dexamethasone-induced Ras-related protein 1 [K07843]
* GNAI1 (100055673): guanine nucleotide-binding protein G(i) subunit alpha-1 [K04630]
* GNAI2 (100062085): guanine nucleotide-binding protein G(i) subunit alpha-2 [K04630]
* GNAI3 (100058238): guanine nucleotide-binding protein G(k) subunit alpha [K04630]
* AHR (100066186): aryl hydrocarbon receptor [K09093]
* 100054611: LOW QUALITY PROTEIN: aryl hydrocarbon receptor-like [K09093]
* AIP (100034148): AH receptor-interacting protein [K17767]
* AIPL1 (100072761): aryl-hydrocarbon-interacting protein-like 1 [K17767]
* ARNT (100059178): aryl hydrocarbon receptor nuclear translocator isoform X1 [K09097]
* CDKN1B (111773925): cyclin-dependent kinase inhibitor 1B [K06624]
* CDK2 (100051790): cyclin-dependent kinase 2 isoform X2 [K02206; EC 2.7.11.22]
* CCNE2 (100055302): G1/S-specific cyclin-E2 isoform X1 [K06626]
* CCNE1 (100053882): G1/S-specific cyclin-E1 [K06626]
* CDKN1A (100064022): cyclin-dependent kinase inhibitor 1 [K06625]
* CACNA1C (100049924): voltage-dependent L-type calcium channel subunit alpha-1C isoform X1 [K04850]
* CACNA1D (100051186): voltage-dependent L-type calcium channel subunit alpha-1D isoform X1 [K04851]
* CACNA1F (100062861): voltage-dependent L-type calcium channel subunit alpha-1F isoform X1 [K04853]
* CACNA1S (100034092): voltage-dependent L-type calcium channel subunit alpha-1S [K04857]
* CAMK2G (100064138): calcium/calmodulin-dependent protein kinase type II subunit gamma isoform X13 [K04515; EC 2.7.11.17]
* CAMK2A (100071654): calcium/calmodulin-dependent protein kinase type II subunit alpha isoform X1 [K04515; EC 2.7.11.17]
* CAMK2D (100072618): calcium/calmodulin-dependent protein kinase type II subunit delta isoform X6 [K04515; EC 2.7.11.17]
* CAMK2B (100146368): calcium/calmodulin-dependent protein kinase type II subunit beta isoform X1 [K04515; EC 2.7.11.17]
* 100049912: Ras-related protein Rap-1A [K04353]
* RAP1A (100058930): ras-related protein Rap-1A [K04353]
* RAP1B (100052025): ras-related protein Rap-1b [K07836]
* BRAF (100065760): serine/threonine-protein kinase B-raf isoform X2 [K04365; EC 2.7.11.1]
* MAP2K1 (100065996): dual specificity mitogen-activated protein kinase kinase 1 isoform X2 [K04368; EC 2.7.12.2]
* MAP2K2 (100063190): dual specificity mitogen-activated protein kinase kinase 2 [K04369; EC 2.7.12.2]
* MAPK1 (100057701): mitogen-activated protein kinase 1 isoform X2 [K04371; EC 2.7.11.24]
* MAPK3 (100066173): mitogen-activated protein kinase 3 [K04371; EC 2.7.11.24]
* NR4A1 (100061353): nuclear receptor subfamily 4 group A member 1 [K04465]
* EGFR (100067755): epidermal growth factor receptor isoform X1 [K04361; EC 2.7.10.1]
* USP8 (100055443): ubiquitin carboxyl-terminal hydrolase 8 isoform X1 [K11839; EC 3.4.19.12]
* POMC (100071524): pro-opiomelanocortin [K05228]
* MC2R (100057018): adrenocorticotropic hormone receptor [K04200]
* MRAP (100063927): melanocortin-2 receptor accessory protein isoform X1 [K22398]
* PDE8B (100073273): high affinity cAMP-specific and IBMX-insensitive 3',5'-cyclic phosphodiesterase 8B isoform X1 [K18437; EC 3.1.4.53]
* PDE8A (100068475): high affinity cAMP-specific and IBMX-insensitive 3',5'-cyclic phosphodiesterase 8A isoform X4 [K18437; EC 3.1.4.53]
* PDE11A (100053692): dual 3',5'-cyclic-AMP and -GMP phosphodiesterase 11A [K13298; EC 3.1.4.17, 3.1.4.35]
* NR5A1 (100033902): steroidogenic factor 1 [K08560]
* SP1 (100629527): transcription factor Sp1 [K04684]
* PBX1 (100058426): pre-B-cell leukemia transcription factor 1 isoform X1 [K09355]
* CYP11B1 (100063645): cytochrome P450 11B1, mitochondrial [K00497; EC 1.14.15.4]
* CYP11B2 (100063612): cytochrome P450 11B1, mitochondrial-like [K00497; EC 1.14.15.4]
* CYP17A1 (100034232): steroid 17-alpha-hydroxylase/17,20 lyase precursor [K00512; EC 1.14.14.19, 1.14.14.32]
* STAR (100009707): steroidogenic acute regulatory protein, mitochondrial precursor [K16931]
* NCEH1 (100064432): neutral cholesterol ester hydrolase 1 [K14349; EC 3.1.1.-]
* ARMC5 (100064673): armadillo repeat-containing protein 5 isoform X1 [K22499]
* AGT (100065526): angiotensinogen [K09821]
* AGTR1 (100059005): type-1 angiotensin II receptor [K04166]
* GNAQ (100063136): guanine nucleotide-binding protein G(q) subunit alpha isoform X1 [K04634]
* GNA11 (100067327): guanine nucleotide-binding protein subunit alpha-11 [K04635]
* PLCB2 (100057315): 1-phosphatidylinositol 4,5-bisphosphate phosphodiesterase beta-2 isoform X1 [K05858; EC 3.1.4.11]
* PLCB1 (100051558): 1-phosphatidylinositol 4,5-bisphosphate phosphodiesterase beta-1 isoform X1 [K05858; EC 3.1.4.11]
* PLCB3 (100055407): 1-phosphatidylinositol 4,5-bisphosphate phosphodiesterase beta-3 [K05858; EC 3.1.4.11]
* PLCB4 (100051485): 1-phosphatidylinositol 4,5-bisphosphate phosphodiesterase beta-4 isoform X1 [K05858; EC 3.1.4.11]
* ITPR1 (100052808): inositol 1,4,5-trisphosphate receptor type 1 isoform X1 [K04958]
* ITPR2 (100064557): inositol 1,4,5-trisphosphate receptor type 2 isoform X1 [K04959]
* ITPR3 (100053019): inositol 1,4,5-trisphosphate receptor type 3 isoform X1 [K04960]
* KCNK2 (100050114): potassium channel subfamily K member 2 isoform X1 [K04913]
* CACNA1G (100070000): voltage-dependent T-type calcium channel subunit alpha-1G isoform X1 [K04854]
* CACNA1H (100067492): voltage-dependent T-type calcium channel subunit alpha-1H isoform X1 [K04855]
* CACNA1I (100070365): voltage-dependent T-type calcium channel subunit alpha-1I isoform X1 [K04856]
* ORAI1 (100059726): calcium release-activated calcium channel protein 1 [K16056]
* KCNA4 (100147664): potassium voltage-gated channel subfamily A member 4 [K04877]
* KCNK3 (102150125): potassium channel subfamily K member 3 [K04914]
* LDLR (100057389): low-density lipoprotein receptor [K12473]
* SCARB1 (100061529): scavenger receptor class B member 1 isoform X1 [K13885]
* CYP11A1 (100034229): cholesterol side-chain cleavage enzyme, mitochondrial precursor [K00498; EC 1.14.15.6]
* HSD3B2 (100034078): 3 beta-hydroxysteroid dehydrogenase/Delta 5-->4-isomerase [K00070; EC 1.1.1.145, 5.3.3.1]
* CYP21A1 (100059277): steroid 21-hydroxylase [K00513; EC 1.14.14.16]
* FH (100060381): fumarate hydratase, mitochondrial [K01679; EC 4.2.1.2]
* WNT1 (100058859): proto-oncogene Wnt-1 [K03209]
* WNT2B (100063931): protein Wnt-2b [K00182]
* WNT2 (100056092): protein Wnt-2 precursor [K00182]
* WNT3 (100049880): proto-oncogene Wnt-3 [K00312]
* WNT3A (100061145): protein Wnt-3a [K00312]
* WNT4 (100071678): protein Wnt-4 isoform X1 [K00408]
* WNT5B (100056017): protein Wnt-5b [K00444]
* WNT5A (100059157): protein Wnt-5a isoform X1 [K00444]
* WNT6 (100058824): protein Wnt-6 isoform X1 [K00445]
* WNT7B (100053027): protein Wnt-7b isoform X1 [K00572]
* WNT7A (100055450): protein Wnt-7a [K00572]
* 111768287: wingless-type MMTV integration site family, member 7 [K00572]
* WNT8B (100070360): protein Wnt-8b [K00714]
* WNT8A (100072609): protein Wnt-8a isoform X3 [K00714]
* WNT9A (100061110): protein Wnt-9a isoform X1 [K01064]
* WNT9B (100063730): protein Wnt-9b [K01064]
* WNT10B (100051649): protein Wnt-10b [K01357]
* WNT10A (111773843): protein Wnt-10a [K01357]
* WNT11 (100064184): protein Wnt-11 [K01384]
* WNT16 (100071393): protein Wnt-16 [K01558]
* FZD7 (102147960): frizzled-7 [K02432]
* FZD1 (106783041): frizzled-1 [K02432]
* FZD2 (100050809): frizzled-2 [K02235]
* FZD3 (100054732): frizzled-3 [K02329]
* FZD4 (100050465): frizzled-4 [K02354]
* FZD5 (100146215): frizzled-5 [K02375]
* FZD8 (111771171): LOW QUALITY PROTEIN: frizzled-8 [K02375]
* FZD6 (100056351): frizzled-6 [K02376]
* FZD10 (100062909): frizzled-10 [K02842]
* FZD9 (100061635): frizzled-9 [K02842]
* DVL2 (100061612): segment polarity protein dishevelled homolog DVL-2 isoform X1 [K02353]
* DVL1 (100147200): segment polarity protein dishevelled homolog DVL-1 isoform X1 [K02353]
* DVL3 (100147654): segment polarity protein dishevelled homolog DVL-3 isoform X1 [K02353]
* GSK3B (100061033): glycogen synthase kinase-3 beta isoform X6 [K03083; EC 2.7.11.26]
* AXIN1 (100065116): axin-1 isoform X1 [K02157]
* AXIN2 (100630049): axin-2 [K04385]
* CTNNB1 (100055241): catenin beta-1 [K02105]
* APC (100064431): adenomatous polyposis coli protein [K02085]
* APC2 (100147102): adenomatous polyposis coli protein 2 isoform X1 [K02085]
* TCF7 (100072786): transcription factor 7 isoform X1 [K02620]
* TCF7L1 (100067427): transcription factor 7-like 1 [K04490]
* TCF7L2 (100059146): transcription factor 7-like 2 isoform X1 [K04491]
* LEF1 (100072938): lymphoid enhancer-binding factor 1 isoform X6 [K04492]

Compounds on the reference map, across all species
AMP; Calcium cation; Cholesterol; Potassium cation; Progesterone; 3',5'-Cyclic AMP; Cortisol; 17alpha-Hydroxyprogesterone; D-myo-Inositol 1,4,5-trisphosphate; Pregnenolone; 17alpha-Hydroxypregnenolone; 11-Deoxycortisol; 2,3,7,8-Tetrachlorodibenzodioxin

Related pathways
* Citrate cycle (TCA cycle); Steroid hormone biosynthesis; Calcium signaling pathway; cAMP signaling pathway; Cell cycle; Wnt signaling pathway; Cortisol synthesis and secretion; Aldosterone-regulated sodium reabsorption

References
* Lacroix A et al. Cushing's syndrome. Lancet 386:913-27 (2015) doi:10.1016/S0140-6736(14)61375-1
* Xiong Q and Ge W. Gene mutations in Cushing's disease. Biomed Rep 5:277-282 (2016) doi:10.3892/br.2016.729
* Fukuoka H and Takahashi Y. The role of genetic and epigenetic changes in pituitary tumorigenesis. Neurol Med Chir (Tokyo) 54 Suppl 3:943-57 (2014) doi:10.2176/nmc.suppl.2014-3
* Quereda V and Malumbres M. Cell cycle control of pituitary development and disease. J Mol Endocrinol 42:75-86 (2009) doi:10.1677/JME-08-0146
* Caimari F and Korbonits M. Novel Genetic Causes of Pituitary Adenomas. Clin Cancer Res 22:5030-5042 (2016) doi:10.1158/1078-0432.CCR-16-0452
* Lecoq AL et al. Genetic mutations in sporadic pituitary adenomas--what to screen for? Nat Rev Endocrinol 11:43-54 (2015) doi:10.1038/nrendo.2014.181
* Hannah-Shmouni F et al. Alterations of Phosphodiesterases in Adrenocortical Tumors. Front Endocrinol (Lausanne) 7:111 (2016) doi:10.3389/fendo.2016.00111
* Melmed S. Pathogenesis of pituitary tumors. Nat Rev Endocrinol 7:257-66 (2011) doi:10.1038/nrendo.2011.40
* Daly AF et al. Genetic, molecular and clinical features of familial isolated pituitary adenomas. Horm Res 71 Suppl 2:116-22 (2009) doi:10.1159/000192448
* Albani A et al. Genetics of Cushing's disease. Clin Endocrinol (Oxf) 88:3-12 (2018) doi:10.1111/cen.13457
* Duan K et al. Clinicopathological correlates of adrenal Cushing's syndrome. Postgrad Med J 91:331-42 (2015) doi:10.1136/postgradmedj-2014-202612rep
* Drougat L et al. Genetics of primary bilateral macronodular adrenal hyperplasia: a model for early diagnosis of Cushing's syndrome? Eur J Endocrinol 173:M121-31 (2015) doi:10.1530/EJE-15-0532
* Stratakis CA and Boikos SA. Genetics of adrenal tumors associated with Cushing's syndrome: a new classification for bilateral adrenocortical hyperplasias. Nat Clin Pract Endocrinol Metab 3:748-57 (2007) doi:10.1038/ncpendmet0648
* Refojo D and Holsboer F. CRH signaling. Molecular specificity for drug targeting in the CNS. Ann N Y Acad Sci 1179:106-19 (2009) doi:10.1111/j.1749-6632.2009.04983.x
* Kovalovsky D et al. Activation and induction of NUR77/NURR1 in corticotrophs by CRH/cAMP: involvement of calcium, protein kinase A, and MAPK pathways. Mol Endocrinol 16:1638-51 (2002) doi:10.1210/mend.16.7.0863
* Lacroix A et al. Cushing's syndrome variants secondary to aberrant hormone receptors. Trends Endocrinol Metab 15:375-82 (2004) doi:10.1016/j.tem.2004.08.007
* Reincke M et al. Mutations in the deubiquitinase gene USP8 cause Cushing's disease. Nat Genet 47:31-8 (2015) doi:10.1038/ng.3166
* Kaiser UB. Cushing's disease: towards precision medicine. Cell Res 25:649-50 (2015) doi:10.1038/cr.2015.53
* Uzilov AV et al. Identification of a novel RASD1 somatic mutation in a USP8-mutated corticotroph adenoma. Cold Spring Harb Mol Case Stud 3:a001602 (2017) doi:10.1101/mcs.a001602
* Huang C et al. USP8 mutation in Cushing's disease. Oncotarget 6:18240-1 (2015) doi:10.18632/oncotarget.4856
* Theodoropoulou M et al. Decoding the genetic basis of Cushing's disease: USP8 in the spotlight. Eur J Endocrinol 173:M73-83 (2015) doi:10.1530/EJE-15-0320
* Yu L et al. ARMC5 mutations in familial and sporadic primary bilateral macronodular adrenal hyperplasia. PLoS One 13:e0191602 (2018) doi:10.1371/journal.pone.0191602
* Wu X and Hua X. Menin, histone h3 methyltransferases, and regulation of cell proliferation: current knowledge and perspective. Curr Mol Med 8:805-15 (2008) doi:10.2174/156652408786733702
* Ozfirat Z and Korbonits M. AIP gene and familial isolated pituitary adenomas. Mol Cell Endocrinol 326:71-9 (2010) doi:10.1016/j.mce.2010.05.001
